# Clade-specific metabolism > Brassicaceae > glucosinolate biosynthesis > methylthioalkylmalate dehydrogenase (IPMDH)

Organism: Miscanthus sinensis
Source: MapMan bin assignment (PLAZA 5.0)

Genes assigned to this bin (3):
- Misin12G280100
- Misin11G271500
- Misin01G236700

Identifier: 30.1.1.4
Parent bin: Clade-specific metabolism > Brassicaceae > glucosinolate biosynthesis
